Organism: Alkalitalea saponilacus SCBZ-SP2, genome GCF_002201795.1 (Bacteroidota); 6 of 7 orthologous groups of one pathway present.

- NqrA, Na+-transporting NADH:ubiquinone oxidoreductase, subunit NqrA (COG1726; EC 7.2.1.1): CDL62_RS11030 (WP_079556376.1, 449 aa)
- NqrB, Na+-transporting NADH:ubiquinone oxidoreductase, subunit NqrB (COG1805; EC 7.2.1.1): CDL62_RS11035 (WP_079556375.1, 385 aa)
- NqrC, Na+-transporting NADH:ubiquinone oxidoreductase, subunit NqrC (COG2869; EC 7.2.1.1): CDL62_RS11040 (WP_079556374.1, 239 aa)
- NqrD, Na+-transporting NADH:ubiquinone oxidoreductase, subunit NqrD (COG1347; EC 7.2.1.1): CDL62_RS11045 (WP_079556373.1, 220 aa)
- NqrE, Na+-transporting NADH:ubiquinone oxidoreductase, subunit NqrE (COG2209; EC 7.2.1.1): CDL62_RS11050 (WP_079556372.1, 204 aa)
- NqrF, Na+-transporting NADH:ubiquinone oxidoreductase, subunit NqrF (COG2871; EC 7.2.1.1): CDL62_RS11055 (WP_079556371.1, 420 aa)
Not found in this genome: NqrM (COG2991)

Pathway or system: Na+-translocating NADH dehydrogenase.
